Fatty acid beta-oxidation in Duganella rivi

Class: Lipid metabolism. Proteins placed by automatic annotation (unreviewed entries).

Member: 3-hydroxyacyl-CoA dehydrogenase (EC 1.1.1.35). Genes: GTP45_11150 (A0A7X4KBL2), GTP45_25645 (A0A7X4KEL2)
  a (3S)-3-hydroxyacyl-CoA + NAD(+) = a 3-oxoacyl-CoA + NADH + H(+) [RHEA:22432]
Other members. Genes: GTP45_03970 (A0A7X4KAD9)
